DTDP-L-rhamnose biosynthesis in Halomonas salipaludis

Class: Carbohydrate biosynthesis. Proteins placed by automatic annotation (unreviewed entries).

Other members. Genes: CK498_22975 (A0A2A2EP13)
